A KEGG organism pathway
Organism: Flammeovirga sp. MY04 (Prokaryotes > Bacteria > Bacteroidota > Flammeovirga)
Derived from the reference map by orthology, which does not show that the pathway is active here.

[Reaction sequence 1]
Step 1: L-Methionine => S-Adenosyl-L-methionine. Orthophosphate + Diphosphate + S-Adenosyl-L-methionine <=> ATP + L-Methionine + H2O (R00177, EC 2.5.1.6). Catalysed by S-adenosylmethionine synthetase: MY04_0069.
Step 2: S-Adenosyl-L-methionine => S-Adenosyl-L-homocysteine. S-Adenosyl-L-methionine + DNA cytosine <=> S-Adenosyl-L-homocysteine + 5-Methylcytosine in DNA (R04858, EC 2.1.1.37). Catalysed by DNA (cytosine-5)-methyltransferase 1: dcm (MY04_0657), MY04_2172, MY04_3185.
Step 3: S-Adenosyl-L-homocysteine => L-Homocysteine. S-Adenosyl-L-homocysteine + H2O <=> Adenosine + L-Homocysteine (R00192, EC 3.13.2.1). Catalysed by adenosylhomocysteinase: MY04_3252.
Step 4: L-Serine + L-Homocysteine => L-Cystathionine. L-Serine + L-Homocysteine <=> L-Cystathionine + H2O (R01290, EC 4.2.1.22). Catalysed by cystathionine beta-synthase: MY04_3160.

[Reaction sequence 2]
Step 1: L-Serine <=> O-Acetyl-L-serine. L-Serine + Acetyl-CoA <=> O-Acetyl-L-serine + CoA (R00586, EC 2.3.1.30). Catalysed by serine O-acetyltransferase: MY04_1969.
Step 2: O-Acetyl-L-serine + Hydrogen sulfide => L-Cysteine. O-Acetyl-L-serine + Hydrogen sulfide <=> L-Cysteine + Acetate (R00897, EC 2.5.1.47). Catalysed by cysteine synthase: cysK (MY04_3317).

[Reaction sequence 3 (genes listed for only part of it)]
Step 1: L-Aspartate => 4-Phospho-L-aspartate. ATP + L-Aspartate <=> ADP + 4-Phospho-L-aspartate (R00480, EC 2.7.2.4). Catalysed by aspartate kinase: MY04_1290, MY04_1311; bifunctional aspartokinase / homoserine dehydrogenase 1: thrA (MY04_3302).
Step 2: 4-Phospho-L-aspartate => L-Aspartate 4-semialdehyde. L-Aspartate 4-semialdehyde + Orthophosphate + NADP+ <=> 4-Phospho-L-aspartate + NADPH + H+ (R02291, EC 1.2.1.11). Catalysed by aspartate-semialdehyde dehydrogenase: MY04_2617.
Step 3: L-Aspartate 4-semialdehyde <=> L-Homoserine. L-Homoserine + NAD+ <=> L-Aspartate 4-semialdehyde + NADH + H+ (R01773, EC 1.1.1.3). Catalysed by bifunctional aspartokinase / homoserine dehydrogenase 1: thrA. Alternatively: L-Homoserine + NADP+ <=> L-Aspartate 4-semialdehyde + NADPH + H+ (R01775, EC 1.1.1.3). Catalysed by bifunctional aspartokinase / homoserine dehydrogenase 1: thrA.
Step 4: L-Homoserine <=> O-Succinyl-L-homoserine. Succinyl-CoA + L-Homoserine <=> CoA + O-Succinyl-L-homoserine (R01777, EC 2.3.1.46). Catalysed by homoserine O-acetyltransferase/O-succinyltransferase: metX (MY04_1674).
Step 5: O-Succinyl-L-homoserine => L-Cystathionine. Reaction R03260. No gene is listed for this step.
Step 6: From the product of step 3: L-Homoserine => O-Phospho-L-homoserine. ATP + L-Homoserine <=> ADP + O-Phospho-L-homoserine (R01771, EC 2.7.1.39). Catalysed by homoserine kinase: MY04_3303.
Step 7: O-Phospho-L-homoserine => L-Cystathionine. Reaction R13363. No gene is listed for this step.
Step 8: L-Cystathionine => L-Homocysteine. L-Cystathionine + H2O <=> L-Homocysteine + Ammonia + Pyruvate (R01286, EC 4.4.1.13). Catalysed by cysteine-S-conjugate beta-lyase: MY04_3440; cysteine-S-conjugate beta-lyase: MY04_0521.
Step 9: L-Homocysteine => L-Methionine. 5-Methyltetrahydrofolate + L-Homocysteine <=> Tetrahydrofolate + L-Methionine (R00946, EC 2.1.1.13). Catalysed by 5-methyltetrahydrofolate--homocysteine methyltransferase: metH (MY04_0709). Alternatively: 5-Methyltetrahydropteroyltri-L-glutamate + L-Homocysteine <=> Tetrahydropteroyltri-L-glutamate + L-Methionine (R04405, EC 2.1.1.14). Catalysed by 5-methyltetrahydropteroyltriglutamate--homocysteine methyltransferase: metE (MY04_2213).

[Further reactions]
* S-Adenosyl-L-methionine => S-Adenosylmethioninamine. S-Adenosyl-L-methionine + H+ <=> S-Adenosylmethioninamine + CO2 (R00178, EC 4.1.1.50). Catalysed by S-adenosylmethionine decarboxylase: speD (MY04_0552).
* S-Adenosylmethioninamine => 5'-Methylthioadenosine. S-Adenosylmethioninamine + Putrescine <=> 5'-Methylthioadenosine + Spermidine (R01920, EC 2.5.1.16). Catalysed by spermidine synthase: MY04_1772.
* 5'-Methylthioadenosine => S-Methyl-5-thio-D-ribose 1-phosphate. 5'-Methylthioadenosine + Orthophosphate <=> Adenine + S-Methyl-5-thio-D-ribose 1-phosphate (R01402, EC 2.4.2.28). Catalysed by purine-nucleoside/S-methyl-5'-thioadenosine phosphorylase / adenosine deaminase: pgeF (MY04_1851).
* Methanethiol => L-Methionine. O-Acetyl-L-homoserine + Methanethiol <=> L-Methionine + Acetate (R00651, EC 2.5.1.49). Catalysed by O-acetylhomoserine (thiol)-lyase: MY04_5332.
* L-Homocysteine => L-Methionine. S-Methyl-L-methionine + L-Homocysteine <=> 2 L-Methionine (R11063, EC 2.1.1.10). Catalysed by homocysteine S-methyltransferase: mmuM (MY04_0424).
* L-Homoserine => O-Acetyl-L-homoserine. Acetyl-CoA + L-Homoserine <=> CoA + O-Acetyl-L-homoserine (R01776, EC 2.3.1.31). Catalysed by homoserine O-acetyltransferase/O-succinyltransferase: metX.
* O-Acetyl-L-homoserine => L-Homocysteine. O-Acetyl-L-homoserine + Hydrogen sulfide <=> L-Homocysteine + Acetate (R01287, EC 2.5.1.49). Catalysed by O-acetylhomoserine (thiol)-lyase: MY04_5332.
* O-Acetyl-L-homoserine => L-Homocysteine. O-Acetyl-L-homoserine + Thiosulfate + Thioredoxin + H+ <=> L-Homocysteine + Sulfite + Thioredoxin disulfide + Acetate (R02026). Catalysed by O-acetylhomoserine (thiol)-lyase: MY04_5332.
* 2-Oxobutanoate <=> (S)-2-Aminobutanoate. (S)-2-Aminobutanoate + 2-Oxoglutarate <=> 2-Oxobutanoate + L-Glutamate (R10991, EC 2.6.1.42). Catalysed by branched-chain amino acid aminotransferase: ilvE (MY04_0107), MY04_3759.
* O-Succinyl-L-homoserine => L-Homocysteine. O-Succinyl-L-homoserine + Hydrogen sulfide <=> L-Homocysteine + Succinate (R01288, EC 2.5.1.-). Catalysed by O-succinylhomoserine sulfhydrylase: MY04_0235.
* L-Cysteine <=> Pyruvate. L-Cysteine + H2O <=> Hydrogen sulfide + Pyruvate + Ammonia (R00782, EC 4.4.1.13). Catalysed by cysteine-S-conjugate beta-lyase: MY04_3440; cysteine-S-conjugate beta-lyase: MY04_0521.
* 3-Sulfino-L-alanine => 3-Sulfinylpyruvate. 3-Sulfino-L-alanine + 2-Oxoglutarate <=> 3-Sulfinylpyruvate + L-Glutamate (R02619, EC 2.6.1.1). Catalysed by aspartate aminotransferase: MY04_3616.
* Mercaptopyruvate => Pyruvate. Mercaptopyruvate + Thioredoxin <=> Hydrogen sulfide + Pyruvate + Thioredoxin disulfide (R03105, EC 2.8.1.2). Catalysed by thiosulfate/3-mercaptopyruvate sulfurtransferase: MY04_4739.
* L-Cysteine <=> Mercaptopyruvate. L-Cysteine + 2-Oxoglutarate <=> Mercaptopyruvate + Glutamate (R00896, EC 2.6.1.1). Catalysed by aspartate aminotransferase: MY04_3616.
* L-Cysteate <=> 3-Sulfopyruvate. L-Cysteate + 2-Oxoglutarate <=> 3-Sulfopyruvate + L-Glutamate (R02433, EC 2.6.1.1). Catalysed by aspartate aminotransferase: MY04_3616.
* L-Cystine => Thiocysteine. L-Cystine + H2O <=> Pyruvate + Ammonia + Thiocysteine (R02408, EC 4.4.1.13). Catalysed by cysteine-S-conjugate beta-lyase: MY04_3440; cysteine-S-conjugate beta-lyase: MY04_0521.
* L-Serine => Dehydroalanine. L-Serine <=> Dehydroalanine + H2O (R00590, EC 4.3.1.17). Catalysed by L-serine dehydratase: sdaAB (MY04_1087), sdaAA (MY04_3641).
* 3-Phosphonooxypyruvate <=> 3-Phospho-D-glycerate. 3-Phospho-D-glycerate + NAD+ <=> 3-Phosphonooxypyruvate + NADH + H+ (R01513, EC 1.1.1.95). Catalysed by D-3-phosphoglycerate dehydrogenase / 2-oxoglutarate reductase: serA (MY04_1671), MY04_2655.
* O-Phospho-L-serine => L-Cysteine. O-Phospho-L-serine + Hydrogen sulfide <=> L-Cysteine + Orthophosphate (R07274, EC 2.5.1.47). Catalysed by cysteine synthase: cysK.
* O-Acetyl-L-serine => S-Sulfo-L-cysteine. O-Acetyl-L-serine + Thiosulfate <=> S-Sulfo-L-cysteine + Acetate (R03132, EC 2.5.1.144). Catalysed by S-sulfo-L-cysteine synthase (O-acetyl-L-serine-dependent): cysM (MY04_1339).
* L-Methionine S-oxide => L-Methionine. L-Methionine + Thioredoxin disulfide + H2O <=> L-Methionine S-oxide + Thioredoxin (R02025, EC 1.8.4.14). Catalysed by L-methionine (R)-S-oxide reductase: MY04_2894.
* (2R)-3-Sulfolactate <=> 3-Sulfopyruvate. (2R)-3-Sulfolactate + NAD+ <=> 3-Sulfopyruvate + NADH + H+ (R07136, EC 1.1.1.37). Catalysed by malate dehydrogenase: mdh (MY04_1163).

[Compounds on the reference map, across all species]
S-Adenosyl-L-methionine; S-Adenosyl-L-homocysteine; Pyruvate; L-Alanine; L-Aspartate; Glutathione; Sulfate; L-Serine; L-Methionine; Sulfite; L-Cysteine; 2-Oxobutanoate; L-Homocysteine; 5'-Methylthioadenosine; 3-Phospho-D-glycerate; L-Homoserine; Hydrogen sulfide; Methanethiol; L-Aspartate 4-semialdehyde; L-Cystine; L-Cysteate; 3-Sulfino-L-alanine; D-Cysteine; Mercaptopyruvate; O-Acetyl-L-serine; O-Phospho-L-serine; O-Acetyl-L-homoserine; O-Succinyl-L-homoserine; S-Adenosylmethioninamine; 4-Methylthio-2-oxobutanoic acid; 1-Aminocyclopropane-1-carboxylate; L-Homocystine; Thiocysteine; Dehydroalanine; L-Cystathionine; (S)-2-Aminobutanoate; L-Methionine S-oxide; 4-Phospho-L-aspartate; 5-Methylthio-D-ribose; N-Formylmethionine; 3-Phosphonooxypyruvate; S-Inosyl-L-homocysteine; S-Ribosyl-L-homocysteine; S-Methyl-5-thio-D-ribose 1-phosphate; S-Methyl-5-thio-D-ribulose 1-phosphate; Nicotianamine; Aminoacyl-L-methionine; S-Glutathionyl-L-cysteine; 3-Sulfinylpyruvate; 3-Sulfopyruvate; 3-Mercaptolactate; S-Sulfo-L-cysteine; Ethylene; 3-(Methylthio)propanoate; Sulfur dioxide; 1-Deoxy-D-xylulose 5-phosphate; HSO3-; (S)-3-Sulfolactate; (2R)-3-Sulfolactate; 1,2-Dihydroxy-5-(methylthio)pent-1-en-3-one; 2,3-Diketo-5-methylthiopentyl-1-phosphate; 2-Hydroxy-3-keto-5-methylthiopentenyl-1-phosphate; N-Acyl-L-homoserine lactone; 5'-S-Methyl-5'-thioinosine; gamma-L-Glutamyl-L-2-aminobutyrate; Ophthalmate; S-Methyl-1-thio-D-xylulose 5-phosphate

Name of this pathway: Cysteine and methionine metabolism - Flammeovirga sp. MY04
KEGG pathway flm00270
Class: Metabolism > Amino acid metabolism

Cysteine and methionine are sulfur-containing amino acids. Cysteine is synthesized from serine through different pathways in different organism groups. In bacteria and plants, cysteine is converted from serine (via acetylserine) by transfer of hydrogen sulfide. In animals, methionine-derived homocysteine is used as sulfur source and its condensation product with serine (cystathionine) is converted to cysteine. Cysteine is metabolized to pyruvate in multiple routes. Methionine is an essential amino acid, which animals cannot synthesize. In bacteria and plants, methionine is synthesized from aspartate. S-Adenosylmethionine (SAM), synthesized from methionine and ATP, is a methyl group donor in many important transfer reactions including DNA methylation for regulation of gene expression. SAM may also be used to regenerate methionine in the methionine salvage pathway.

[Modules complete in this genome]
* Cysteine biosynthesis, serine => cysteine (M00021)
* Methionine degradation (M00035)

[Related pathways]
* Glycolysis / Gluconeogenesis; Alanine, aspartate and glutamate metabolism; Glycine, serine and threonine metabolism; Valine, leucine and isoleucine biosynthesis; Taurine and hypotaurine metabolism; Glutathione metabolism; Pyruvate metabolism; Propanoate metabolism; Pantothenate and CoA biosynthesis; Terpenoid backbone biosynthesis; Sulfur metabolism
